glycolysis III (glucokinase)

Organism: Streptococcus pneumoniae D39
Source: SPNE373153Cyc 17.0 (computationally predicted pathway/genome database)

Reaction steps:
1. β-D-glucose + ATP => H+ + β-D-glucose 6-phosphate + ADP (EC 2.7.1.2; GLUCOKIN-RXN)
   enzyme: glucokinase, encoded by gki (SPD_0580); located in cytoplasm
2. β-D-glucose 6-phosphate <=> D-fructose 6-phosphate (EC 5.3.1.9; PGLUCISOM-RXN)
   enzyme: glucose-6-phosphate isomerase, encoded by pgi (SPD_1897); located in cytoplasm
3. ATP + D-fructose 6-phosphate => H+ + ADP + fructose-1,6-bisphosphate (EC 2.7.1.11; 6PFRUCTPHOS-RXN)
   enzyme: 6-phosphofructokinase, encoded by pfkA (SPD_0789); located in cytoplasm
4. fructose-1,6-bisphosphate => dihydroxyacetone phosphate + D-glyceraldehyde 3-phosphate (EC 4.1.2.13; F16ALDOLASE-RXN)
   enzyme: fructose-bisphosphate aldolase, encoded by fba (SPD_0526); located in cytoplasm
5. dihydroxyacetone phosphate <=> D-glyceraldehyde 3-phosphate (EC 5.3.1.1; TRIOSEPISOMERIZATION-RXN)
   enzyme: triosephosphate isomerase, encoded by tpiA (SPD_1404); located in cytoplasm
6. D-glyceraldehyde 3-phosphate + phosphate + NAD+ => H+ + 1,3-bisphospho-D-glycerate + NADH (EC 1.2.1.12; GAPOXNPHOSPHN-RXN)
   enzyme: glyceraldehyde-3-phosphate dehydrogenase, encoded by gap (SPD_1823); located in cytoplasm
   follows step 4
7. 1,3-bisphospho-D-glycerate + ADP <=> 3-phospho-D-glycerate + ATP (EC 2.7.2.3; PHOSGLYPHOS-RXN)
   enzyme: phosphoglycerate kinase, encoded by pgk (SPD_0445); located in cytoplasm
8. 3-phospho-D-glycerate => 2-phospho-D-glycerate (EC 5.4.2.1; 3PGAREARR-RXN)
   enzyme: phosphoglyceromutase, encoded by gpmA (SPD_1468); located in cytoplasm
   enzyme: phosphoglycerate mutase family protein, encoded by SPD_0870, SPD_0222; located in cytoplasm
9. 2-phospho-D-glycerate => phosphoenolpyruvate + H2O (EC 4.2.1.11; 2PGADEHYDRAT-RXN)
   enzyme: phosphopyruvate hydratase, encoded by eno (SPD_1012); located in cytoplasm
10. H+ + phosphoenolpyruvate + ADP <=> pyruvate + ATP (EC 2.7.1.40; PEPDEPHOS-RXN)
   enzyme: pyruvate kinase, encoded by pyk (SPD_0790); located in cytoplasm

Genes (12): gki, pgi, pfkA, fba, tpiA, gap, pgk, gpmA, SPD_0870, SPD_0222, eno, pyk

Identifier: ANAGLYCOLYSIS-PWY
Synonyms: anaerobic glycolysis; Embden-Meyerhof-Parnas pathway; EMP pathway
Pathway class: Glycolysis
Evidence: computational
